Organism: Solanum tuberosum
Source: MapMan bin assignment (PLAZA 5.0)

Component MPC1 (3):
- LOC102580634 (mitochondrial pyruvate carrier 1-like)
- LOC102593022 (mitochondrial pyruvate carrier 1-like)
- LOC102600447 (mitochondrial pyruvate carrier 1)

Component MPC2 (1):
LOC102602398

MapMan bin: Lipid metabolism > fatty acid biosynthesis > citrate shuttle > MPC pyruvate carrier complex
Identifier: 5.1.1.5
Parent bin: Lipid metabolism > fatty acid biosynthesis > citrate shuttle
Child terms with annotated genes: Lipid metabolism > fatty acid biosynthesis > citrate shuttle > MPC pyruvate carrier complex > component MPC1 (3); Lipid metabolism > fatty acid biosynthesis > citrate shuttle > MPC pyruvate carrier complex > component MPC2 (1)
